A KEGG organism pathway
Organism: Serratia symbiotica (Prokaryotes > Bacteria > Enterobacteria > Serratia)
The steps and any description are KEGG's general ones. This genome's genes are matched to them by orthology.

Reaction sequence 1
(1) Acetyl-CoA <=> Acetyl phosphate. Acetyl-CoA + Orthophosphate <=> CoA + Acetyl phosphate (R00230, EC 2.3.1.8). Catalysed by phosphate acetyltransferase: pta (SCc_500).
(2) Acetyl phosphate <=> Acetate. ATP + Acetate <=> ADP + Acetyl phosphate (R00315, EC 2.7.2.1). Catalysed by acetate kinase: ackA (SCc_499).

Compounds on the reference map, across all species
Pyruvate; Acetyl-CoA; L-Glutamate; 2-Oxoglutarate; Acetate; L-Alanine; Acetaldehyde; Sulfite; L-Cysteine; Acetyl phosphate; Taurine; L-Cysteate; Hypotaurine; Sulfoacetaldehyde; 3-Sulfino-L-alanine; Cysteamine; Taurocyamine; N-Phosphotaurocyamine; Taurocholate; 2-Hydroxyethanesulfonate; 5-L-Glutamyl-taurine; Aminoacetaldehyde; Sulfoacetate; Sulfoacetyl-CoA

The pathway described above: Taurine and hypotaurine metabolism - Serratia symbiotica
KEGG pathway ssz00430
Class: Metabolism > Metabolism of other amino acids

Modules complete in this genome
- Phosphate acetyltransferase-acetate kinase pathway, acetyl-CoA => acetate (M00579)

Related pathways
- Cysteine and methionine metabolism; Cyanoamino acid metabolism; Glutathione metabolism; Pyruvate metabolism; Sulfur metabolism
